Biotin metabolism in unclassified Clostridiales 5 (metagenomic species pangenome msp_0867)
Subsystem of Gut microbiome atlas model msp_0867, a genome-scale metabolic model of unclassified Clostridiales 5 (metagenomic species pangenome msp_0867). It holds 3 reactions.
The model file names no subsystems; reactions are grouped by the subsystem or pathway that their identifiers have in BiGG, VMH, KEGG or MetaCyc, so a group may be only a fragment of its pathway.

1. Biotin:CoA ligase (AMP-forming) (rxn00792), EC 6.2.1.11, 6.3.4.9, 6.3.4.10, 6.3.4.11, 6.3.4.15
   PPi + Biotinyl-5-AMP → ATP + H+ + BIOT  (cytosol)

2. 6-Carboxyhexanoyl-CoA:L-alanine C-carboxyhexanoyltransferase (rxn02297), EC 2.3.1.47
   L-Alanine + H+ + Pimeloyl-CoA → CoA + CO2 + 8-Amino-7-oxononanoate  (cytosol)

3. Biotinyl-5'-AMP:apo-[carboxylase] ligase (AMP-forming) (rxn06864), EC 6.3.4.9, 6.3.4.10, 6.3.4.11, 6.3.4.15
   Biotinyl-5-AMP + Apo-[carboxylase] → AMP + Holo-[carboxylase]  (cytosol)